2585119.3 (emmamglass/ProbioticsAndWomensHealth): Histidine metabolism
Organism: Alistipes dispar
15 reactions and 14 genes.
The model file names no subsystems; reactions are grouped by the subsystem or pathway that their identifiers have in BiGG, VMH, KEGG or MetaCyc, so a group may be only a fragment of its pathway.
The model names genes by KEGG entries, such as ada:A5CPEGH6_12440. These are probably homologs, not this organism's own genes.

1. Imidazole acetaldehyde:NAD+ oxidoreductase (rxn32516_c), EC 1.2.1.3
   Imidazole acetaldehyde + H2O + NAD ⇌ 4-Imidazoleacetate + NADH + 2 H+  (cytosol)
   Genes: ada:A5CPEGH6_12440

2. 4,5-Dihydro-4-oxo-5-imidazolepropanoate hydro-lyase (rxn02085_c), EC 4.2.1.49
   4-Imidazolone-5-propanoate ⇌ H2O + Urocanate  (cytosol)
   Genes: ada:A5CPEGH6_21090

3. Phosphoribosyladenosine Triphosphate:Pyrophosphate Phosphoribosyltransferase (rxn19213_c), EC 2.4.2.17
   ATP + PRPP → PPi + H+ + Phosphoribosyl-ATP  (cytosol)
   Genes: ada:A5CPEGH6_00160

4. Phosphoribosyl-Atp Pyrophosphatase (rxn19898_c), EC 3.6.1.31
   Phosphoribosyl-ATP + H2O → Phosphoribosyl-AMP + PPi + 2 H+  (cytosol)
   Genes: ada:A5CPEGH6_00230

5. 1-(5-phospho-D-ribosyl)-AMP 1,6-hydrolase (rxn30697_c), EC 3.5.4.19
   H2O + Phosphoribosyl-AMP ⇌ phosphoribosylformiminoaicar-phosphate  (cytosol)
   Genes: ada:A5CPEGH6_00230

6. 1-(5-Phosphoribosyl)-5-[(5-Phosphoribosylamino)Methylideneamino]Imidazole-4-Carboxamide Ketol-Isomerase (rxn20608_c), EC 5.3.1.16
   phosphoribosylformiminoaicar-phosphate ⇌ phosphoribulosylformimino-AICAR-phosphate  (cytosol)
   Genes: ada:A5CPEGH6_00210

7. GLUTAMIDOTRANS-RXN (rxn19830_c), EC 2.4.2.-, 4.1.3.-, 4.3.2.10
   phosphoribulosylformimino-AICAR-phosphate + L-Glutamine → D-erythro-imidazol-glycerol-phosphate + AICAR + L-Glutamate + H+  (cytosol)
   Genes: ada:A5CPEGH6_00220 or ada:A5CPEGH6_00200

8. 5-Amino-2-oxopentanoate:2-oxoglutarate aminotransferase (rxn38148_c), EC 2.6.1.9
   imidazole acetol-phosphate + L-Glutamate ⇌ L-histidinol-phosphate + 2-Oxoglutarate  (cytosol)
   Genes: ada:A5CPEGH6_00180

9. HISTIDPHOS-RXN (rxn30698_c), EC 3.1.3.15
   H2O + L-histidinol-phosphate → Phosphate + L-Histidinol  (cytosol)
   Genes: ada:A5CPEGH6_00190

10. Histidinol dehydrogenase (rxn19896_c), EC 1.1.1.23
   L-Histidinol + NAD ⇌ NADH + H+ + L-Histidinal  (cytosol)
   Genes: ada:A5CPEGH6_00170 or tpi:TREPR_3204

11. Histidinal dehydrogenase (rxn19892_c), EC 1.1.1.23
   L-Histidinal + H2O + NAD ⇌ L-Histidine + NADH + 2 H+  (cytosol)
   Genes: ada:A5CPEGH6_00170 or tpi:TREPR_3204

12. L-Histidine Ammonia-Lyase (Urocanate-Forming) (rxn00867_c), EC 4.3.1.3
   L-Histidine → Urocanate + NH3  (cytosol)
   Genes: ada:A5CPEGH6_21100

13. 5-Formiminotetrahydrofolate:L-glutamate N-formiminotransferase (rxn01641_c), EC 2.1.2.5
   5-Formiminotetrahydrofolate + L-Glutamate ⇌ N-Formimino-L-glutamate + Tetrahydrofolate  (cytosol)
   Genes: ada:A5CPEGH6_21080

14. D-erythro-1-(Imidazol-4-yl)glycerol 3-phosphate hydro-lyase (rxn30708_c), EC 4.2.1.19
   D-erythro-imidazol-glycerol-phosphate → H2O + imidazole acetol-phosphate  (cytosol)
   Genes: ada:A5CPEGH6_00190

15. 4-imidazolone-5-propanoate amidohydrolase (rxn01642_c), EC 3.5.2.7
   H2O + 4-Imidazolone-5-propanoate → N-Formimino-L-glutamate  (cytosol)
   Genes: ada:A5CPEGH6_21110

Genes: ada:A5CPEGH6_00220, ada:A5CPEGH6_00200, ada:A5CPEGH6_00230, ada:A5CPEGH6_00170, tpi:TREPR_3204, ada:A5CPEGH6_12440, ada:A5CPEGH6_00180, ada:A5CPEGH6_21080, ada:A5CPEGH6_21100, ada:A5CPEGH6_21090, ada:A5CPEGH6_00160, ada:A5CPEGH6_00190, ada:A5CPEGH6_21110, ada:A5CPEGH6_00210